Menaquinone biosynthesis in Haloferax massiliensis

Class: Quinol/quinone metabolism. Proteins placed by automatic annotation (unreviewed entries).

Sub-pathway: menaquinol from 1,4-dihydroxy-2-naphthoate
Step 1 of 2: 1,4-dihydroxy-2-naphthoate polyprenyltransferase (EC 2.5.1.74). Genes: menA (BN996_01510, A0A0D6JQA7)
  an all-trans-polyprenyl diphosphate + 1,4-dihydroxy-2-naphthoate + H(+) = a 2-demethylmenaquinol + CO2 + diphosphate [RHEA:26478]

Not placed at a step:
Member: o-succinylbenzoate--CoA ligase (EC 6.2.1.26). Genes: menE (BN996_01605, A0A0D6JR50)
  2-succinylbenzoate + ATP + CoA = 2-succinylbenzoyl-CoA + AMP + diphosphate [RHEA:17009]
Member: 2-succinyl-5-enolpyruvyl-6-hydroxy-3-cyclohexene-1-carboxylic-acid synthase (EC 2.2.1.9). Genes: menD (BN996_01503, A0A0D6JQ34)
  isochorismate + 2-oxoglutarate + H(+) = 5-enolpyruvoyl-6-hydroxy-2-succinyl-cyclohex-3-ene-1-carboxylate + CO2 [RHEA:25593]
Member: 1,4-dihydroxy-2-naphthoyl-CoA synthase (EC 4.1.3.36). Genes: menB (BN996_01507, A0A0D6JQ67)
  2-succinylbenzoyl-CoA + H(+) = 1,4-dihydroxy-2-naphthoyl-CoA + H2O [RHEA:26562]
